A KEGG organism pathway
Organism: Komagataeibacter sucrofermentans (Prokaryotes > Bacteria > Alphaproteobacteria > Komagataeibacter)
Derived from the reference map by orthology, which does not show that the pathway is active here.

## Reaction sequence 1 (genes listed for only part of it)
1. L-Methionine => S-Adenosyl-L-methionine. Orthophosphate + Diphosphate + S-Adenosyl-L-methionine <=> ATP + L-Methionine + H2O (R00177, EC 2.5.1.6). Catalysed by S-adenosylmethionine synthetase: metK (ACM0P6_09710).
2. S-Adenosyl-L-methionine => S-Adenosylmethioninamine. S-Adenosyl-L-methionine + H+ <=> S-Adenosylmethioninamine + CO2 (R00178, EC 4.1.1.50). Catalysed by S-adenosylmethionine decarboxylase: speD (ACM0P6_12000).
3. S-Adenosylmethioninamine => 5'-Methylthioadenosine. S-Adenosylmethioninamine + Putrescine <=> 5'-Methylthioadenosine + Spermidine (R01920, EC 2.5.1.16). Catalysed by spermidine synthase: speE (ACM0P6_12005).
4. 5'-Methylthioadenosine => 5-Methylthio-D-ribose. Reaction R01401. No gene is listed for this step.
5. 5-Methylthio-D-ribose => S-Methyl-5-thio-D-ribose 1-phosphate. ATP + 5-Methylthio-D-ribose <=> ADP + S-Methyl-5-thio-D-ribose 1-phosphate (R04143, EC 2.7.1.100). Catalysed by 5-methylthioribose kinase: mtnK (ACM0P6_03130).
- Alternative to steps 4-5: 5'-Methylthioadenosine => S-Methyl-5-thio-D-ribose 1-phosphate. 5'-Methylthioadenosine + Orthophosphate <=> Adenine + S-Methyl-5-thio-D-ribose 1-phosphate (R01402, EC 2.4.2.28). Catalysed by 5'-methylthioadenosine phosphorylase: ACM0P6_13060; purine-nucleoside/S-methyl-5'-thioadenosine phosphorylase / adenosine deaminase: pgeF (ACM0P6_11375).
6. S-Methyl-5-thio-D-ribose 1-phosphate <=> S-Methyl-5-thio-D-ribulose 1-phosphate (R04420, EC 5.3.1.23). Catalysed by methylthioribose-1-phosphate isomerase: mtnA (ACM0P6_12385).
7. S-Methyl-5-thio-D-ribulose 1-phosphate => 2,3-Diketo-5-methylthiopentyl-1-phosphate. S-Methyl-5-thio-D-ribulose 1-phosphate <=> 2,3-Diketo-5-methylthiopentyl-1-phosphate + H2O (R07392, EC 4.2.1.109). Catalysed by methylthioribulose-1-phosphate dehydratase: ACM0P6_07270.
8. 2,3-Diketo-5-methylthiopentyl-1-phosphate => 2-Hydroxy-3-keto-5-methylthiopentenyl-1-phosphate. Reaction R07393. No gene is listed for this step.
9. 2-Hydroxy-3-keto-5-methylthiopentenyl-1-phosphate => 1,2-Dihydroxy-5-(methylthio)pent-1-en-3-one. Reaction R07394. No gene is listed for this step.
- Alternative to steps 8-9: 2,3-Diketo-5-methylthiopentyl-1-phosphate => 1,2-Dihydroxy-5-(methylthio)pent-1-en-3-one. 2,3-Diketo-5-methylthiopentyl-1-phosphate + H2O <=> 1,2-Dihydroxy-5-(methylthio)pent-1-en-3-one + Orthophosphate (R07395, EC 3.1.3.77). Catalysed by enolase-phosphatase E1: mtnC (ACM0P6_07260).
10. 1,2-Dihydroxy-5-(methylthio)pent-1-en-3-one => 4-Methylthio-2-oxobutanoic acid. 1,2-Dihydroxy-5-(methylthio)pent-1-en-3-one + Oxygen <=> 4-Methylthio-2-oxobutanoic acid + Formate (R07364, EC 1.13.11.54). Catalysed by 1,2-dihydroxy-3-keto-5-methylthiopentene dioxygenase: ACM0P6_07265.
11. 4-Methylthio-2-oxobutanoic acid => L-Methionine. Reaction R07396 or R12507. No gene is listed for this step.

## Reaction sequence 2 (genes listed for only part of it)
1. L-Aspartate => 4-Phospho-L-aspartate. ATP + L-Aspartate <=> ADP + 4-Phospho-L-aspartate (R00480, EC 2.7.2.4). Catalysed by aspartate kinase: ACM0P6_03550.
2. 4-Phospho-L-aspartate => L-Aspartate 4-semialdehyde. L-Aspartate 4-semialdehyde + Orthophosphate + NADP+ <=> 4-Phospho-L-aspartate + NADPH + H+ (R02291, EC 1.2.1.11). Catalysed by aspartate-semialdehyde dehydrogenase: ACM0P6_10315.
3. L-Aspartate 4-semialdehyde <=> L-Homoserine. L-Homoserine + NAD+ <=> L-Aspartate 4-semialdehyde + NADH + H+ (R01773, EC 1.1.1.3). Catalysed by homoserine dehydrogenase: ACM0P6_07500. Alternatively: L-Homoserine + NADP+ <=> L-Aspartate 4-semialdehyde + NADPH + H+ (R01775, EC 1.1.1.3). Catalysed by homoserine dehydrogenase: ACM0P6_07500.
4. L-Homoserine <=> O-Succinyl-L-homoserine. Succinyl-CoA + L-Homoserine <=> CoA + O-Succinyl-L-homoserine (R01777, EC 2.3.1.46). Catalysed by homoserine O-acetyltransferase/O-succinyltransferase: metX (ACM0P6_05115); homoserine O-succinyltransferase/O-acetyltransferase: ACM0P6_04515.
5. O-Succinyl-L-homoserine => L-Cystathionine. Reaction R03260. No gene is listed for this step.
6. From the product of step 3: L-Homoserine => O-Phospho-L-homoserine. Reaction R01771. No gene is listed for this step.
7. O-Phospho-L-homoserine => L-Cystathionine. Reaction R13363. No gene is listed for this step.
8. L-Cystathionine => L-Homocysteine. L-Cystathionine + H2O <=> L-Homocysteine + Ammonia + Pyruvate (R01286, EC 4.4.1.13). Catalysed by cysteine-S-conjugate beta-lyase: metC (ACM0P6_04310).
9. L-Homocysteine => L-Methionine. 5-Methyltetrahydrofolate + L-Homocysteine <=> Tetrahydrofolate + L-Methionine (R00946, EC 2.1.1.13). Catalysed by 5-methyltetrahydrofolate--homocysteine methyltransferase: metH (ACM0P6_10600).

## Reaction sequence 3 (genes listed for only part of it)
1. L-Methionine => S-Adenosyl-L-methionine. Reaction R00177 (metK), as in step 1 of reaction sequence 1.
2. S-Adenosyl-L-methionine => S-Adenosyl-L-homocysteine. S-Adenosyl-L-methionine + DNA cytosine <=> S-Adenosyl-L-homocysteine + 5-Methylcytosine in DNA (R04858, EC 2.1.1.37). Catalysed by DNA (cytosine-5)-methyltransferase 1: ACM0P6_13670.
3. S-Adenosyl-L-homocysteine => L-Homocysteine. S-Adenosyl-L-homocysteine + H2O <=> Adenosine + L-Homocysteine (R00192, EC 3.13.2.1). Catalysed by adenosylhomocysteinase: ahcY (ACM0P6_08275).
4. L-Serine + L-Homocysteine => L-Cystathionine. Reaction R01290. No gene is listed for this step.

## Further reactions
- L-Serine <=> O-Acetyl-L-serine. L-Serine + Acetyl-CoA <=> O-Acetyl-L-serine + CoA (R00586, EC 2.3.1.30). Catalysed by serine O-acetyltransferase: cysE (ACM0P6_11845).
- 1,2-Dihydroxy-5-(methylthio)pent-1-en-3-one => 3-(Methylthio)propanoate. 1,2-Dihydroxy-5-(methylthio)pent-1-en-3-one + Oxygen <=> 3-(Methylthio)propanoate + Formate + CO (R07363, EC 1.13.11.53). Catalysed by 1,2-dihydroxy-3-keto-5-methylthiopentene dioxygenase: ACM0P6_07265.
- L-Homoserine => O-Acetyl-L-homoserine. Acetyl-CoA + L-Homoserine <=> CoA + O-Acetyl-L-homoserine (R01776, EC 2.3.1.31). Catalysed by homoserine O-acetyltransferase/O-succinyltransferase: metX; homoserine O-succinyltransferase/O-acetyltransferase: ACM0P6_04515.
- 2-Oxobutanoate <=> (S)-2-Aminobutanoate. (S)-2-Aminobutanoate + 2-Oxoglutarate <=> 2-Oxobutanoate + L-Glutamate (R10991, EC 2.6.1.42). Catalysed by branched-chain amino acid aminotransferase: ACM0P6_09510, ACM0P6_10475.
- (S)-2-Aminobutanoate => gamma-L-Glutamyl-L-2-aminobutyrate. ATP + L-Glutamate + (S)-2-Aminobutanoate <=> ADP + Orthophosphate + gamma-L-Glutamyl-L-2-aminobutyrate (R10993, EC 6.3.2.2). Catalysed by glutamate---cysteine ligase: ACM0P6_03640.
- O-Succinyl-L-homoserine => L-Homocysteine. O-Succinyl-L-homoserine + Hydrogen sulfide <=> L-Homocysteine + Succinate (R01288, EC 2.5.1.-). Catalysed by O-succinylhomoserine sulfhydrylase: metZ (ACM0P6_07785).
- L-Cysteine <=> Pyruvate. L-Cysteine + H2O <=> Hydrogen sulfide + Pyruvate + Ammonia (R00782, EC 4.4.1.13). Catalysed by cysteine-S-conjugate beta-lyase: metC.
- 3-Sulfino-L-alanine => 3-Sulfinylpyruvate. 3-Sulfino-L-alanine + 2-Oxoglutarate <=> 3-Sulfinylpyruvate + L-Glutamate (R02619, EC 2.6.1.1). Catalysed by aspartate aminotransferase: ACM0P6_00390, ACM0P6_00655, ACM0P6_05590, ACM0P6_05595.
- Mercaptopyruvate => Pyruvate. Mercaptopyruvate + Thioredoxin <=> Hydrogen sulfide + Pyruvate + Thioredoxin disulfide (R03105, EC 2.8.1.2). Catalysed by thiosulfate/3-mercaptopyruvate sulfurtransferase: ACM0P6_02250, ACM0P6_04315.
- L-Cysteine <=> Mercaptopyruvate. L-Cysteine + 2-Oxoglutarate <=> Mercaptopyruvate + Glutamate (R00896, EC 2.6.1.1). Catalysed by aspartate aminotransferase: ACM0P6_00390, ACM0P6_00655, ACM0P6_05590, ACM0P6_05595.
- L-Cysteate <=> 3-Sulfopyruvate. L-Cysteate + 2-Oxoglutarate <=> 3-Sulfopyruvate + L-Glutamate (R02433, EC 2.6.1.1). Catalysed by aspartate aminotransferase: ACM0P6_00390, ACM0P6_00655, ACM0P6_05590, ACM0P6_05595.
- L-Cystine => Thiocysteine. L-Cystine + H2O <=> Pyruvate + Ammonia + Thiocysteine (R02408, EC 4.4.1.13). Catalysed by cysteine-S-conjugate beta-lyase: metC.
- O-Phospho-L-serine <=> 3-Phosphonooxypyruvate. O-Phospho-L-serine + 2-Oxoglutarate <=> 3-Phosphonooxypyruvate + L-Glutamate (R04173, EC 2.6.1.52). Catalysed by phosphoserine aminotransferase: ACM0P6_12295.
- 3-Phosphonooxypyruvate <=> 3-Phospho-D-glycerate. 3-Phospho-D-glycerate + NAD+ <=> 3-Phosphonooxypyruvate + NADH + H+ (R01513, EC 1.1.1.95). Catalysed by D-3-phosphoglycerate dehydrogenase / 2-oxoglutarate reductase: serA (ACM0P6_03175).
- 1-Aminocyclopropane-1-carboxylate => 2-Oxobutanoate. 1-Aminocyclopropane-1-carboxylate + H2O <=> 2-Oxobutanoate + Ammonia (R00997, EC 3.5.99.7). Catalysed by 1-aminocyclopropane-1-carboxylate deaminase: ACM0P6_15925.
- L-Methionine S-oxide => L-Methionine. L-Methionine + Thioredoxin disulfide + H2O <=> L-Methionine S-oxide + Thioredoxin (R02025, EC 1.8.4.14). Catalysed by L-methionine (R)-S-oxide reductase: ACM0P6_07555.

## Other genes on the map
- cysK (ACM0P6_07205): (GenBank) cysteine synthase
- ACM0P6_07890: cysteine synthase

This pathway is Cysteine and methionine metabolism - Komagataeibacter sucrofermentans.
KEGG pathway ksu00270
Class: Metabolism > Amino acid metabolism

Cysteine and methionine are sulfur-containing amino acids. Cysteine is synthesized from serine through different pathways in different organism groups. In bacteria and plants, cysteine is converted from serine (via acetylserine) by transfer of hydrogen sulfide. In animals, methionine-derived homocysteine is used as sulfur source and its condensation product with serine (cystathionine) is converted to cysteine. Cysteine is metabolized to pyruvate in multiple routes. Methionine is an essential amino acid, which animals cannot synthesize. In bacteria and plants, methionine is synthesized from aspartate. S-Adenosylmethionine (SAM), synthesized from methionine and ATP, is a methyl group donor in many important transfer reactions including DNA methylation for regulation of gene expression. SAM may also be used to regenerate methionine in the methionine salvage pathway.

## Modules complete in this genome
- Cysteine biosynthesis, serine => cysteine (M00021)
